# Cel3
Organism: Solanum lycopersicum

Ligands in cell-cell communication lists:
1. K4C3V0: listed by PlantPhoneDB; from orthologs
2. K4CX24: listed by PlantPhoneDB; from orthologs
3. K4DHQ4: listed by PlantPhoneDB; from orthologs